Protein modification > glycosylation > O-linked glycosylation
Davidia involucrata, MapMan bin assignment (PLAZA 5.0)

Identifier: 18.1.2
Parent bin: Protein modification > glycosylation
Child terms with annotated genes: Protein modification > glycosylation > O-linked glycosylation > hydroxyproline O-linked glycosylation (14); Protein modification > glycosylation > O-linked glycosylation > serine/threonine O-linked glycosylation (5)

Protein modification > glycosylation > O-linked glycosylation > hydroxyproline O-linked glycosylation (14):
Dinv07981, Dinv15046, Dinv18157, Dinv18197, Dinv19898, Dinv23549, Dinv31154, Dinv32023, Dinv32209, Dinv35298, Dinv36056, Dinv36166, Dinv37560, Dinv39396

Protein modification > glycosylation > O-linked glycosylation > serine/threonine O-linked glycosylation (5):
- Dinv10856
- Dinv11863
- Dinv21169
- Dinv31718
- Dinv32173
